Glycolysis in Chelydra serpentina

Class: Carbohydrate degradation. Proteins placed by automatic annotation (unreviewed entries).

Sub-pathway: D-glyceraldehyde 3-phosphate and glycerone phosphate from D-glucose
Step 1 of 4: hexokinase (EC 2.7.1.1); glucokinase (EC 2.7.1.2). Genes: ENSCSRG00000014468.1 (A0A8C3SS45), ENSCSRG00000014833.1 (A0A8C3XRW2)
  D-glucose + ATP = D-glucose 6-phosphate + ADP + H(+) [RHEA:17825]
  a D-hexose + ATP = a D-hexose 6-phosphate + ADP + H(+) [RHEA:22740]
Step 1 of 4: hexokinase (EC 2.7.1.1); glucokinase (EC 2.7.1.2). Genes: ENSCSRG00000011193.1 (A0A8C3SLR9)
  D-glucose + ATP = D-glucose 6-phosphate + ADP + H(+) [RHEA:17825]
  a D-hexose + ATP = a D-hexose 6-phosphate + ADP + H(+) [RHEA:22740]
  D-fructose + ATP = D-fructose 6-phosphate + ADP + H(+) [RHEA:16125]
Step 1 of 4: hexokinase (EC 2.7.1.1); glucokinase (EC 2.7.1.2); mannokinase (EC 2.7.1.7). Genes: ENSCSRG00000003489.1 (A0A8C3XJV6)
  D-glucose + ATP = D-glucose 6-phosphate + ADP + H(+) [RHEA:17825]
  a D-hexose + ATP = a D-hexose 6-phosphate + ADP + H(+) [RHEA:22740]
  D-fructose + ATP = D-fructose 6-phosphate + ADP + H(+) [RHEA:16125]
  D-mannose + ATP = D-mannose 6-phosphate + ADP + H(+) [RHEA:11028]
Step 2 of 4: glucose-6-phosphate isomerase (EC 5.3.1.9). Genes: pgi (A0A8C3XIS0)
  alpha-D-glucose 6-phosphate = beta-D-fructose 6-phosphate [RHEA:11816]
Step 3 of 4: 6-phosphofructokinase (EC 2.7.1.11). Genes: ENSCSRG00000003481.1 (A0A8C3RT77), ENSCSRG00000018687.1 (A0A8C3T8A3), ENSCSRG00000016952.1 (A0A8C3XTA1)
  beta-D-fructose 6-phosphate + ATP = beta-D-fructose 1,6-bisphosphate + ADP + H(+) [RHEA:16109]
Step 4 of 4: fructose-bisphosphate aldolase (EC 4.1.2.13). Genes: ENSCSRG00000008479.1 (A0A8C3S8H6), ENSCSRG00000009618.1 (A0A8C3SDS7)
  beta-D-fructose 1,6-bisphosphate = D-glyceraldehyde 3-phosphate + dihydroxyacetone phosphate [RHEA:14729]

Sub-pathway: D-glyceraldehyde 3-phosphate from glycerone phosphate
Step 1 of 1: triose-phosphate isomerase (EC 5.3.1.1); methylglyoxal synthase (EC 4.2.3.3). Genes: ENSCSRG00000015773.1 (A0A8C3SVF8)
  D-glyceraldehyde 3-phosphate = dihydroxyacetone phosphate [RHEA:18585]
  dihydroxyacetone phosphate = methylglyoxal + phosphate [RHEA:17937]

Sub-pathway: pyruvate from D-glyceraldehyde 3-phosphate
Step 1 of 5: glyceraldehyde-3-phosphate dehydrogenase (phosphorylating) (EC 1.2.1.12); glyceraldehyde-3-phosphate dehydrogenase (NAD(P)(+)) (phosphorylating) (EC 1.2.1.59). Genes: ENSCSRG00000006911.1 (A0A8C3S9C8)
  D-glyceraldehyde 3-phosphate + phosphate + NAD(+) = (2R)-3-phospho-glyceroyl phosphate + NADH + H(+) [RHEA:10300]
Step 1 of 5: glyceraldehyde-3-phosphate dehydrogenase (phosphorylating) (EC 1.2.1.12); glyceraldehyde-3-phosphate dehydrogenase (NAD(P)(+)) (phosphorylating) (EC 1.2.1.59). Genes: ENSCSRG00000016807.1 (A0A8C3T0R6)
  D-glyceraldehyde 3-phosphate + phosphate + NAD(+) = (2R)-3-phospho-glyceroyl phosphate + NADH + H(+) [RHEA:10300]
  S-nitroso-L-cysteinyl-[GAPDH] + L-cysteinyl-[protein] = L-cysteinyl-[GAPDH] + S-nitroso-L-cysteinyl-[protein] [RHEA:66684]
Step 2 of 5: phosphoglycerate kinase (EC 2.7.2.3). Genes: ENSCSRG00000003133.1 (A0A8C3RSH7)
  (2R)-3-phosphoglycerate + ATP = (2R)-3-phospho-glyceroyl phosphate + ADP [RHEA:14801]
Step 4 of 5: phosphopyruvate hydratase (EC 4.2.1.11). Genes: ENSCSRG00000000473.1 (A0A8C3RJ37), ENSCSRG00000003061.1 (A0A8C3RTP1)
  (2R)-2-phosphoglycerate = phosphoenolpyruvate + H2O [RHEA:10164]
Step 5 of 5: pyruvate kinase (EC 2.7.1.40). Genes: ENSCSRG00000003502.1 (A0A8C3RUY9), ENSCSRG00000018479.1 (A0A8C3T477)
  pyruvate + ATP = phosphoenolpyruvate + ADP + H(+) [RHEA:18157]

Not placed at a step:
Other members. Genes: ENSCSRG00000015080.1 (A0A8C3SV52), ENSCSRG00000013021.1 (A0A8C3XQN1), G0U57_002850 (A0A8T1S050), ENO2 (G0U57_014684, A0A8T1S8I4), PGK1 (G0U57_019162, A0A8T1SW63), HK1 (G0U57_010267, A0A8T1T8L3)
